# Protein homeostasis > ubiquitin-proteasome system > membrane-associated protein degradation > ER-associated protein degradation (ERAD) > substrate processing > deubiquinating protease (OTU1)

Organism: Manihot esculenta
Source: MapMan bin assignment (MapMan store resource 540)

Genes assigned to this bin (2):
- LOC110621769 (OVARIAN TUMOR DOMAIN-containing deubiquitinating enzyme 1)
- LOC110623141 (OVARIAN TUMOR DOMAIN-containing deubiquitinating enzyme 1)

Identifier: 19.2.4.2.3.3
Parent bin: Protein homeostasis > ubiquitin-proteasome system > membrane-associated protein degradation > ER-associated protein degradation (ERAD) > substrate processing
